phaeogem Hapterophycus canaliculatus MALE, a genome-scale metabolic model of Hapterophycus canaliculatus: subsystems with one or two reactions (part 18 of 23)

geraniol biosynthesis (cytosol)
1. RXN-17104
   geranyl diphosphate + H2O → geranyl monophosphate + phosphate + H+  (cytosol)
   Genes: H_canaliculatus_M_contigs65639_2_1 and H_canaliculatus_M_contigs7395_1_1

3-hydroxyquinaldate biosynthesis
1. RXN-17150
   (R)-N-formyl-β-hydroxy-L-kynurenine + H2O → (R)-β-hydroxy-L-kynurenine + formate + H+  (cytosol)
   Genes: H_canaliculatus_M_contigs63481_1_1

quinoxaline-2-carboxylate biosynthesis
1. RXN-17150
   (R)-N-formyl-β-hydroxy-L-kynurenine + H2O → (R)-β-hydroxy-L-kynurenine + formate + H+  (cytosol)
   Genes: H_canaliculatus_M_contigs63481_1_1

chlorophyll a degradation I
1. RXN-17253
   H2O + epoxypheophorbide a → red chlorophyll catabolite  (cytosol)

chlorophyll a degradation II
1. RXN-17253
   H2O + epoxypheophorbide a → red chlorophyll catabolite  (cytosol)

bacteriochlorophyll b biosynthesis
1. RXN-17477
   chlorophyllide a2 + ATP + 2 a reduced ferredoxin [iron-sulfur] cluster + H2O + H+ → bacteriochlorophyllide g + ADP + 2 an oxidized ferredoxin [iron-sulfur] cluster + phosphate  (cytosol)
   Genes: H_canaliculatus_M_contigs68112_1_1
2. RXN-17480
   bacteriochlorophyllide b + geranylgeranyl diphosphate + H+ → geranylgeranyl bacteriochlorophyllide b + diphosphate  (cytosol)
   Genes: (H_canaliculatus_M_contigs10518_1_1) or (H_canaliculatus_M_contigs68168_1_1)

acetone degradation I (to methylglyoxal)
1. RXN-17626
   1,1-dihydroxypropan-2-one → methylglyoxal + H2O  (cytosol)

plasmalogen degradation
1. RXN-17737
   a 1-(1-alkenyl)-sn-glycero-3-phosphocholine + H2O → a 1-alk-1-enyl-sn-glycerol + phosphocholine + H+  (cytosol)
   Genes: (H_canaliculatus_M_contigs26_5_1 and H_canaliculatus_M_contigs61961_1_1) or (H_canaliculatus_M_contigs61961_1_1) or (H_canaliculatus_M_contigs26_5_1)
2. RXN-17738
   a 1-O-(alk-1-enyl)-sn-glycero-3-phosphoethanolamine + H2O → a 1-alk-1-enyl-sn-glycerol + O-phosphoethanolamine + H+  (cytosol)
   Genes: (H_canaliculatus_M_contigs61961_1_1) or (H_canaliculatus_M_contigs26_5_1) or (H_canaliculatus_M_contigs26_5_1 and H_canaliculatus_M_contigs61961_1_1)

glyphosate degradation II
1. RXN-17951
   glyphosate + dioxygen + H2O → (aminomethyl)phosphonate + glyoxylate + hydrogen peroxide  (cytosol)
   Genes: (H_canaliculatus_M_contigs60848_1_1 and H_canaliculatus_M_contigs30351_1_1) or (H_canaliculatus_M_contigs20579_1_1 and H_canaliculatus_M_contigs37968_1_1)

lupulone and humulone biosynthesis
1. RXN-18446
   ATP + 3-methylbutanoate + CoA → diphosphate + AMP + 3-methylbutanoyl-CoA  (cytosol)
   Genes: (H_canaliculatus_M_contigs21954_1_1 and H_canaliculatus_M_contigs53347_1_1 and H_canaliculatus_M_contigs16008_1_1) or (H_canaliculatus_M_contigs53347_1_1 and H_canaliculatus_M_contigs16008_1_1) or (H_canaliculatus_M_contigs50283_1_1) or (H_canaliculatus_M_contigs16008_2_1) or (H_canaliculatus_M_contigs73384_1_1) or (H_canaliculatus_M_contigs42254_1_1) or (H_canaliculatus_M_contigs60808_1_1)

colupulone and cohumulone biosynthesis
1. RXN-18447
   ATP + isobutanoate + CoA → diphosphate + AMP + isobutanoyl-CoA  (cytosol)
   Genes: (H_canaliculatus_M_contigs21954_1_1 and H_canaliculatus_M_contigs53347_1_1 and H_canaliculatus_M_contigs16008_1_1) or (H_canaliculatus_M_contigs53347_1_1 and H_canaliculatus_M_contigs16008_1_1) or (H_canaliculatus_M_contigs50283_1_1) or (H_canaliculatus_M_contigs16008_2_1) or (H_canaliculatus_M_contigs73384_1_1) or (H_canaliculatus_M_contigs42254_1_1) or (H_canaliculatus_M_contigs60808_1_1)

adlupulone and adhumulone biosynthesis
1. RXN-18448
   ATP + 2-methylbutanoate + CoA → diphosphate + AMP + (2S)-2-methylbutanoyl-CoA  (cytosol)
   Genes: (H_canaliculatus_M_contigs21954_1_1 and H_canaliculatus_M_contigs53347_1_1 and H_canaliculatus_M_contigs16008_1_1) or (H_canaliculatus_M_contigs53347_1_1 and H_canaliculatus_M_contigs16008_1_1) or (H_canaliculatus_M_contigs50283_1_1) or (H_canaliculatus_M_contigs16008_2_1) or (H_canaliculatus_M_contigs73384_1_1) or (H_canaliculatus_M_contigs42254_1_1) or (H_canaliculatus_M_contigs60808_1_1)

coenzyme B/coenzyme M regeneration II (ferredoxin-dependent)
1. RXN-18520
   coenzyme B + coenzyme M + 2 an oxidized ferredoxin [iron-sulfur] cluster ⇌ CoB-CoM heterodisulfide + 2 a reduced ferredoxin [iron-sulfur] cluster + 2 H+  (cytosol)
   Genes: (H_canaliculatus_M_contigs57452_1_1) or (H_canaliculatus_M_contigs5403_1_1)

coenzyme B/coenzyme M regeneration IV (H2-dependent)
1. RXN-18521
   CoB-CoM heterodisulfide + 2 H2 + 2 an oxidized ferredoxin [iron-sulfur] cluster → coenzyme B + coenzyme M + 2 a reduced ferredoxin [iron-sulfur] cluster + 2 H+  (cytosol)
   Genes: (H_canaliculatus_M_contigs57452_1_1) or (H_canaliculatus_M_contigs5403_1_1)

coenzyme B/coenzyme M regeneration III (coenzyme F420-dependent)
1. RXN-18528
   CoB-CoM heterodisulfide + 2 a reduced factor 420 + 2 an oxidized ferredoxin [iron-sulfur] cluster → coenzyme B + coenzyme M + 2 an oxidized factor 420 + 2 a reduced ferredoxin [iron-sulfur] cluster + 2 H+  (cytosol)
   Genes: (H_canaliculatus_M_contigs57452_1_1) or (H_canaliculatus_M_contigs5403_1_1)

coenzyme B/coenzyme M regeneration V (formate-dependent)
1. RXN-18529
   CoB-CoM heterodisulfide + 2 formate + 2 an oxidized ferredoxin [iron-sulfur] cluster → coenzyme B + coenzyme M + 2 a reduced ferredoxin [iron-sulfur] cluster + 2 CO2  (cytosol)
   Genes: (H_canaliculatus_M_contigs57452_1_1) or (H_canaliculatus_M_contigs5403_1_1)

nitrate reduction X (dissimilatory, periplasmic)
1. 1.10.2.2-RXN (RXN-18584)
   a ubiquinol [cytosol] + 2 an oxidized [NapC protein] [extracellular] → a ubiquinone [cytosol] + 2 H+ [extracellular] + 2 a reduced [NapC protein] [extracellular]
   Genes: (H_canaliculatus_M_contigs28695_1_1) or (H_canaliculatus_M_contigs49283_1_1) or (H_canaliculatus_M_contigs43075_1_1) or (H_canaliculatus_M_contigs62946_1_1) or (H_canaliculatus_M_contigs212_1_1) or (H_canaliculatus_M_contigs21322_1_1) or (H_canaliculatus_M_contigs27444_1_1) or (H_canaliculatus_M_contigs44648_1_1) or (H_canaliculatus_M_contigs44648_1_1 and H_canaliculatus_M_contigs43075_1_1) or (H_canaliculatus_M_contigs30030_2_1) or (H_canaliculatus_M_contigs62069_1_1 and H_canaliculatus_M_contigs39202_2_1) or (H_canaliculatus_M_contigs28695_1_1 and H_canaliculatus_M_contigs27444_1_1) or (H_canaliculatus_M_contigs32303_1_1)
2. sn-glycerol 3-phosphate:ubiquinone oxidoreductase (RXN0-5260)
   a ubiquinone + sn-glycerol 3-phosphate → a ubiquinol + glycerone phosphate  (cytosol)
   Genes: (H_canaliculatus_M_contigs48551_1_1) or (H_canaliculatus_M_contigs9469_1_1) or (H_canaliculatus_M_contigs7685_1_1) or (H_canaliculatus_M_contigs26659_1_1) or (H_canaliculatus_M_contigs45232_1_1 and H_canaliculatus_M_contigs8673_2_1) or (H_canaliculatus_M_contigs43488_1_1 and H_canaliculatus_M_contigs48551_1_1) or (H_canaliculatus_M_contigs28273_1_1) or (H_canaliculatus_M_contigs75266_1_1 and H_canaliculatus_M_contigs43488_1_1 and H_canaliculatus_M_contigs26659_1_1 and H_canaliculatus_M_contigs48551_1_1) or (H_canaliculatus_M_contigs28273_1_1 and H_canaliculatus_M_contigs45232_1_1 and H_canaliculatus_M_contigs8673_2_1) or (H_canaliculatus_M_contigs8673_2_1 and H_canaliculatus_M_contigs28273_1_1 and H_canaliculatus_M_contigs45232_1_1 and H_canaliculatus_M_contigs9469_1_1)

D-erythronate degradation II
1. RXN-18591
   D-erythronate + NAD+ → 2-dehydro-D-erythronate + NADH + H+  (cytosol)
   Genes: H_canaliculatus_M_contigs4113_1_1 and H_canaliculatus_M_contigs4809_1_1

formate to nitrite electron transfer
1. menaquinol-cytochrome c reductase (RXN-18604)
   a menaquinol [cytosol] + 2 an oxidized [NrfB protein] [extracellular] → a menaquinone [cytosol] + 2 a reduced [NrfB protein] [extracellular] + 2 H+ [extracellular]
   Genes: (H_canaliculatus_M_contigs62946_1_1) or (H_canaliculatus_M_contigs28695_1_1) or (H_canaliculatus_M_contigs212_1_1) or (H_canaliculatus_M_contigs21322_1_1) or (H_canaliculatus_M_contigs49283_1_1) or (H_canaliculatus_M_contigs43075_1_1) or (H_canaliculatus_M_contigs27444_1_1) or (H_canaliculatus_M_contigs44648_1_1) or (H_canaliculatus_M_contigs44648_1_1 and H_canaliculatus_M_contigs43075_1_1) or (H_canaliculatus_M_contigs30030_2_1) or (H_canaliculatus_M_contigs62069_1_1 and H_canaliculatus_M_contigs39202_2_1) or (H_canaliculatus_M_contigs28695_1_1 and H_canaliculatus_M_contigs27444_1_1) or (H_canaliculatus_M_contigs32303_1_1)

peptidoglycan recycling II
1. RXN-18660
   N-acetyl-D-muramate + ATP → N-acetyl-α-D-muramate 1-phosphate + ADP + H+  (cytosol)
   Genes: H_canaliculatus_M_contigs68738_1_1
2. RXN0-5226
   N-acetyl-β-D-glucosamine-1,6-anhydro-N-acetyl-β-D-muramate + H2O → N-acetyl-β-D-glucosamine + 1,6-anhydro-N-acetyl-β-muramate  (cytosol)
   Genes: H_canaliculatus_M_contigs8344_1_1

protein SAMPylation and SAMP-mediated thiolation
1. RXN-18693
   a thiocarboxylated [SAMP] C-terminal glycine + a uridine34 in tRNA + ATP + H2O → a [SAMP] C-terminal glycine + a 2-thiouridine34 in tRNA + AMP + diphosphate + 2 H+  (cytosol)
   Genes: (H_canaliculatus_M_contigs22768_1_3) or (H_canaliculatus_M_contigs7076_1_1) or (H_canaliculatus_M_contigs17617_1_1 and H_canaliculatus_M_contigs22768_1_3)
2. RXN-18694
   cyclic pyranopterin phosphate + 2 a thiocarboxylated [SAMP] C-terminal glycine + H2O → 2 a [SAMP] C-terminal glycine + molybdopterin + 4 H+  (cytosol)
   Genes: (H_canaliculatus_M_contigs6927_1_1) or (H_canaliculatus_M_contigs44892_1_1) or (H_canaliculatus_M_contigs42753_1_1) or (H_canaliculatus_M_contigs44892_1_1 and H_canaliculatus_M_contigs42753_1_1)

protein NEDDylation
1. RXN-18740
   an [E2 NEDD8-conjugating enzyme]-S-[NEDD8-protein]-yl-L-cysteine + a [cullin]-L-lysine → an [E2 NEDD8-conjugating enzyme]-L-cysteine + a [cullin]-N6-[NEDD8-protein]-yl-L-lysine + H+  (cytosol)
   Genes: (H_canaliculatus_M_contigs59353_1_1 and H_canaliculatus_M_contigs12354_3_1) or (H_canaliculatus_M_contigs789_2_2) or (H_canaliculatus_M_contigs12354_3_1) or (H_canaliculatus_M_contigs59353_1_1)
2. NEDD8 activating enzyme (RXN-18742)
   an [E1 NEDD8-activating enzyme]-L-cysteine + a [NEDD8] C-terminal glycine + ATP → an [E1 NEDD8-activating enzyme]-S-[NEDD8 protein]-yl-L-cysteine + AMP + diphosphate  (cytosol)
   Genes: (H_canaliculatus_M_contigs1480_2_1) or (H_canaliculatus_M_contigs9476_1_1) or (H_canaliculatus_M_contigs69790_1_1 and H_canaliculatus_M_contigs58082_1_1 and H_canaliculatus_M_contigs63289_1_1) or (H_canaliculatus_M_contigs13195_1_1 and H_canaliculatus_M_contigs39671_1_1 and H_canaliculatus_M_contigs29472_1_1) or (H_canaliculatus_M_contigs9476_1_1 and H_canaliculatus_M_contigs1480_2_1) or (H_canaliculatus_M_contigs39671_1_1)

homofuraneol biosynthesis
1. RXN-18819
   D-ribose + glycine → norfuraneol + 2 H2O + glycine  (cytosol)
2. RXN-9560
   norfuraneol + acetaldehyde → (2E)-2-ethylidene-4-hydroxy-5-methyl-3(2H)-furanone + H2O  (cytosol)

firefly bioluminescence
1. Hydroquinone:oxygen oxidoreductase (RXN-18851)
   2 hydroquinone + dioxygen → 2 1,4-benzoquinone + 2 H2O  (cytosol)
   Genes: (H_canaliculatus_M_contigs10052_1_1) or (H_canaliculatus_M_contigs614_1_1)

nickel cofactor biosynthesis
1. RXN-19051
   Ni2+ + pyridin-1-ium-3,5-bisthiocarboxylate mononucleotide → pyridin-1-ium-3-thioamide-5-thiocarboxylate mononucleotide Ni pincer complex + 2 H+  (cytosol)
   Genes: H_canaliculatus_M_contigs151_3_1

adenosylcobalamin salvage from cobalamin
1. RXN-19334
   2 cob(II)alamin-[corrinoid adenosyltranferase] + a [reduced flavoprotein] → 2 H+ + 2 cob(I)alamin-[corrinoid adenosyltranferase] + an [oxidized flavoprotein]  (cytosol)
2. RXN-19341
   2 cob(I)alamin + an [oxidized flavoprotein] + 2 H+ → 2 cob(II)alamin + a [reduced flavoprotein]  (cytosol)

adenosylcobinamideGDP salvage from cobinamide II
1. RXN-19338
   a [reduced flavoprotein] + 2 [corrinoid adenosyltranferase]-cob(II)inamide → an [oxidized flavoprotein] + 2 H+ + 2 [corrinoid adenosyltranferase]-cob(I)inamide  (cytosol)

adenosylcobinamide-GDP salvage from cobinamide I
1. RXN-19338
   a [reduced flavoprotein] + 2 [corrinoid adenosyltranferase]-cob(II)inamide → an [oxidized flavoprotein] + 2 H+ + 2 [corrinoid adenosyltranferase]-cob(I)inamide  (cytosol)

ricinoleate biosynthesis
1. diacylglycerol cholinephosphotransferase (RXN-19426)
   a 1-acyl,2-oleoyl-sn-glycerol + CDP-choline → a 1-acyl-2-oleoyl-sn-glycero-3-phosphocholine + CMP + H+  (cytosol)
   Genes: (H_canaliculatus_M_contigs192_2_1 and H_canaliculatus_M_contigs10384_1_1) or (H_canaliculatus_M_contigs10384_1_1) or (H_canaliculatus_M_contigs192_2_1) or (H_canaliculatus_M_contigs19461_1_1 and H_canaliculatus_M_contigs1761_1_1) or (H_canaliculatus_M_contigs21936_1_1 and H_canaliculatus_M_contigs43598_1_1 and H_canaliculatus_M_contigs42208_1_1) or (H_canaliculatus_M_contigs19461_1_1)

petrobactin biosynthesis
1. holo-[acyl-carrier-protein] synthase (RXN-19493)
   an apo-[aryl-carrier protein] + CoA → adenosine 3',5'-bisphosphate + a holo-[aryl-carrier protein] + H+  (cytosol)
   Genes: (H_canaliculatus_M_contigs28439_1_1) or (H_canaliculatus_M_contigs5776_1_1) or (H_canaliculatus_M_contigs11016_1_2)

S-(6-hydroxy-4-methylhexan-4-yl)-L-cysteinylglycine degradation
1. RXN-19544
   S-(6-hydroxy-4-methylhexan-4-yl)-L-cysteine + H2O → 3-methyl-3-sulfanylhexan-1-ol + pyruvate + ammonium  (cytosol)
   Genes: (H_canaliculatus_M_contigs1985_2_1) or (H_canaliculatus_M_contigs639_1_3) or (H_canaliculatus_M_contigs43845_1_1) or (H_canaliculatus_M_contigs7551_1_1) or (H_canaliculatus_M_contigs1985_2_1 and H_canaliculatus_M_contigs48532_1_1) or (H_canaliculatus_M_contigs48532_1_1) or (H_canaliculatus_M_contigs1894_1_1) or (H_canaliculatus_M_contigs15423_1_1) or (H_canaliculatus_M_contigs40482_1_1) or (H_canaliculatus_M_contigs15423_1_1 and H_canaliculatus_M_contigs639_1_3) or (H_canaliculatus_M_contigs17727_1_1 and H_canaliculatus_M_contigs7551_1_1)

S-(6-hydroxy-4-methylhexan-4-yl)-L-cysteinylglycine biosynthesis
1. RXN-19605
   3-(glutathion-S-yl)-3-methylhexan-1-ol [extracellular] + ATP [cytosol] + H2O [cytosol] → 3-(glutathion-S-yl)-3-methylhexan-1-ol [cytosol] + ADP [cytosol] + phosphate [cytosol] + H+ [cytosol]
   Genes: (H_canaliculatus_M_contigs24631_3_2) or (H_canaliculatus_M_contigs6351_1_1 and H_canaliculatus_M_contigs59561_1_1 and H_canaliculatus_M_contigs26458_1_1) or (H_canaliculatus_M_contigs50676_1_1)

ophthalmate biosynthesis
1. RXN-20400
   L-glutamate + (S)-2-aminobutanoate + ATP → γ-L-glutamyl-(S)-2-aminobutanoate + ADP + phosphate + H+  (cytosol)
   Genes: (H_canaliculatus_M_contigs76363_1_1) or (H_canaliculatus_M_contigs110_1_1) or (H_canaliculatus_M_contigs23242_1_1) or (H_canaliculatus_M_contigs1793_1_1) or (H_canaliculatus_M_contigs1793_1_1 and H_canaliculatus_M_contigs110_1_1 and H_canaliculatus_M_contigs76363_1_1 and H_canaliculatus_M_contigs23242_1_1)
2. RXN-20401
   glycine + γ-L-glutamyl-(S)-2-aminobutanoate + ATP → ADP + phosphate + H+ + ophthalmate  (cytosol)
   Genes: (H_canaliculatus_M_contigs60249_1_1) or (H_canaliculatus_M_contigs149_3_1) or (H_canaliculatus_M_contigs71623_1_1)

bryostatin biosynthesis
1. RXN-20481
   malonyl-CoA + a holo [BryU acyl-carrier protein] → CoA + a malonyl-[BryU acyl-carrier protein]  (cytosol)
   Genes: (H_canaliculatus_M_contigs864_2_1) or (H_canaliculatus_M_contigs6131_1_1)
2. RXN-20482
   malonyl-CoA + a holo [BryP acyl-carrier protein] → a malonyl-[BryP acyl-carrier protein] + CoA  (cytosol)
   Genes: (H_canaliculatus_M_contigs864_2_1) or (H_canaliculatus_M_contigs6131_1_1)

pederin biosynthesis
1. RXN-20490
   malonyl-CoA + a holo [PedD acyl-carrier protein] → CoA + a malonyl-[PedD acyl-carrier protein]  (cytosol)
   Genes: (H_canaliculatus_M_contigs864_2_1) or (H_canaliculatus_M_contigs6131_1_1)
2. RXN-20498
   malonyl-CoA + a holo [PedN acyl-carrier protein] → CoA + a malonyl[PedN acyl-carrier protein]  (cytosol)
   Genes: (H_canaliculatus_M_contigs864_2_1) or (H_canaliculatus_M_contigs6131_1_1)

ceramide degradation by alpha-oxidation
1. RXN-20504
   H2O + a (2'R)-2'-hydroxy-phytoceramide → a (2R)-2-hydroxy even numbered straight chain 2,3,4-saturated fatty acid + a phytosphingosine  (cytosol)
   Genes: (H_canaliculatus_M_contigs11721_3_1 and H_canaliculatus_M_contigs17951_1_1 and H_canaliculatus_M_contigs48547_1_1) or (H_canaliculatus_M_contigs17951_1_1)

anandamide lipoxygenation
1. RXN-20575
   anandamide + dioxygen → (15S)-hydroperoxyanandamide  (cytosol)
   Genes: (H_canaliculatus_M_contigs11884_1_1) or (H_canaliculatus_M_contigs1669_1_1)

lipid IVA biosynthesis (P. putida)
1. RXN-20784
   lipid A disaccharide (P. putida) + ATP → lipid IVA (P. putida) + ADP + H+  (cytosol)
   Genes: H_canaliculatus_M_contigs4879_3_1
2. RXN-20788
   UDP-3-O-[(3R)-3-hydroxydecanoyl]-N-acetyl-α-D-glucosamine + H2O → UDP-3-O-[(3R)-3-hydroxydecanoyl]-α-D-glucosamine + acetate  (cytosol)
   Genes: H_canaliculatus_M_contigs67734_1_1

(Kdo)2-lipid A biosynthesis (P. putida)
1. RXN-20792
   a dodecanoyl-[acp] + α-Kdo-(2->4)-α-Kdo-(2->6)-lipid IVA (P. putida) → α-Kdo-(2->4)-α-Kdo-(2->6)-(lauroyl)-lipid IVA (P. putida) + a soluble [acyl-carrier protein]  (cytosol)
   Genes: H_canaliculatus_M_contigs75550_1_1

fructosyllysine and glucosyllysine metabolism
1. RXN-20900
   keto-D-fructose + L-lysine → N6-(D-glucosyl)-L-lysine + H2O  (cytosol)

arsenite methylation (bacterial)
1. RXN-21019
   arsenous acid + 3 glutathione → arsenic triglutathione + 3 H2O  (cytosol)

chlorophyll a2 biosynthesis
1. RXN-21286
   chlorophyllide a2 + phytyl diphosphate + H+ ⇌ diphosphate + chlorophyll a2  (cytosol)
   Genes: (H_canaliculatus_M_contigs68168_1_1) or (H_canaliculatus_M_contigs10518_1_1)

chlorophyll b2 biosynthesis
1. RXN-21291
   chlorophyllide b2 + phytyl diphosphate + 2 H+ → chlorophyll b2 + diphosphate  (cytosol)
   Genes: (H_canaliculatus_M_contigs68168_1_1) or (H_canaliculatus_M_contigs10518_1_1) or (H_canaliculatus_M_contigs10518_1_1 and H_canaliculatus_M_contigs56320_1_1 and H_canaliculatus_M_contigs68168_1_1) or (H_canaliculatus_M_contigs45950_1_1 and H_canaliculatus_M_contigs12017_1_1 and H_canaliculatus_M_contigs27148_1_1 and H_canaliculatus_M_contigs27148_2_1)

L-ascorbate degradation V
1. L-Dehydroascorbate lactonohydrolase (RXN-21400)
   dehydroascorbate + H2O → 2,3-didehydro-L-gulonate  (cytosol)

bis(guanylyl molybdopterin) cofactor sulfurylation
1. IscS (RXN-21566)
   L-cysteine + a [bis(guanylyl molybdopterin) cofactor chaperone]-L-cysteine → L-alanine + a [bis(guanylyl molybdopterin) cofactor chaperone]-S-sulfanyl-L-cysteine  (cytosol)
   Genes: (H_canaliculatus_M_contigs1520_1_1) or (H_canaliculatus_M_contigs38038_1_1) or (H_canaliculatus_M_contigs9656_1_1) or (H_canaliculatus_M_contigs17170_1_1 and H_canaliculatus_M_contigs19326_1_2) or (H_canaliculatus_M_contigs13971_1_3 and H_canaliculatus_M_contigs13764_1_2) or (H_canaliculatus_M_contigs1069_1_1 and H_canaliculatus_M_contigs1590_1_2) or (H_canaliculatus_M_contigs37846_1_1) or (H_canaliculatus_M_contigs48635_1_1) or (H_canaliculatus_M_contigs1590_1_2) or (H_canaliculatus_M_contigs46483_1_1) or (H_canaliculatus_M_contigs1520_1_1 and H_canaliculatus_M_contigs46483_1_1 and H_canaliculatus_M_contigs18663_2_1) or (H_canaliculatus_M_contigs17793_1_1)

valproate beta-oxidation
1. RXN-21765
   valproyl-CoA + an oxidized electron-transfer flavoprotein + H+ → (2E)-2-propylpent-2-enoyl-CoA + a reduced electron-transfer flavoprotein  (cytosol)
   Genes: (H_canaliculatus_M_contigs21849_1_1 and H_canaliculatus_M_contigs3680_4_1) or (H_canaliculatus_M_contigs21849_1_1) or (H_canaliculatus_M_contigs8108_3_1) or (H_canaliculatus_M_contigs51329_1_1)

mitochondrial L-carnitine shuttle
1. RXN-21778
   an O-(long-chain-acyl)-L-carnitine + CoA → a long-chain fatty acyl-CoA + L-carnitine  (cytosol)
   Genes: (H_canaliculatus_M_contigs1709_1_1) or (H_canaliculatus_M_contigs30091_2_1) or (H_canaliculatus_M_contigs8998_1_1 and H_canaliculatus_M_contigs30091_2_1) or (H_canaliculatus_M_contigs8998_1_1) or (H_canaliculatus_M_contigs22795_1_1) or (H_canaliculatus_M_contigs30642_1_1)
2. RXN-9918
   a long-chain fatty acyl-CoA + L-carnitine → an O-(long-chain-acyl)-L-carnitine + CoA  (cytosol)
   Genes: (H_canaliculatus_M_contigs1709_1_1) or (H_canaliculatus_M_contigs30091_2_1) or (H_canaliculatus_M_contigs8998_1_1 and H_canaliculatus_M_contigs30091_2_1) or (H_canaliculatus_M_contigs8998_1_1) or (H_canaliculatus_M_contigs22795_1_1) or (H_canaliculatus_M_contigs30642_1_1)

Salmonella enterica serotype O:13 O antigen biosynthesis
1. RXN-21887
   UDP-α-D-galactose + α-D-GalNAc-(1→3)-α-D-GlcNAc-PP-Und → UDP + β-D-Gal-(1→3)-α-D-GalNAc-(1→3)-α-D-GlcNAc-PP-Und + H+  (cytosol)
   Genes: (H_canaliculatus_M_contigs3102_1_1) or (H_canaliculatus_M_contigs27785_1_1) or (H_canaliculatus_M_contigs56157_1_1) or (H_canaliculatus_M_contigs27040_1_1)

lipid IVA biosynthesis (H. pylori)
1. RXN-22247
   UDP-3-O-[(3R)-3-hydroxyhexanoyl]-N-acetyl-α-D-glucosamine + H2O → UDP-3-O-[(3R)-3-hydroxy-hexadecanoyl]-α-D-glucosamine + acetate  (cytosol)
   Genes: H_canaliculatus_M_contigs67734_1_1
2. RXN2DNV-3
   lipid A disaccharide (H. pylori) + ATP → lipid IVA (H. pylori) + ADP + H+  (cytosol)
   Genes: H_canaliculatus_M_contigs4879_3_1

(Kdo)2-lipid A biosynthesis (P. gingivalis)
1. RXN-22250
   a palmitoyl-[acp] + α-Kdo-(2->4)-α-Kdo-(2->6)-lipid IVA (P. gingivalis) → P. gingivalis Kdo2-lipid A (penta-acylated, bis-phosphorylated) + a soluble [acyl-carrier protein]  (cytosol)
   Genes: H_canaliculatus_M_contigs75550_1_1

arsenic detoxification (plants)
1. RXN-22341
   H2O [cytosol] + ATP [cytosol] + arsenic-phytochelatin 3 [cytosol] → ADP [cytosol] + arsenic-phytochelatin 3 [extracellular] + phosphate [cytosol] + H+ [cytosol]
   Genes: (H_canaliculatus_M_contigs24631_3_2) or (H_canaliculatus_M_contigs6351_1_1 and H_canaliculatus_M_contigs59561_1_1 and H_canaliculatus_M_contigs26458_1_1) or (H_canaliculatus_M_contigs50676_1_1)
2. arsenate reductase (glutaredoxin) (RXN-982)
   arsenate + glutathione + a reduced glutaredoxin + 2 H+ → arsenous acid + a [glutaredoxin]-glutathione disulfide + H2O  (cytosol)
   Genes: (H_canaliculatus_M_contigs2718_1_1) or (H_canaliculatus_M_contigs31323_1_1) or (H_canaliculatus_M_contigs7051_1_1)

lipid IVA biosynthesis (generic)
1. RXN-22481
   UDP-3-O-[(3R)-3-hydroxyacyl]-N-acetyl-α-D-glucosamine + H2O → UDP-3-O-[(3R)-3-hydroxyacyl]-α-D-glucosamine + acetate  (cytosol)
   Genes: H_canaliculatus_M_contigs67734_1_1
2. RXN-22485
   a lipid A disaccharide + ATP → a lipid IVA + ADP + H+  (cytosol)
   Genes: H_canaliculatus_M_contigs4879_3_1

(Kdo)2-lipid A biosynthesis (generic)
1. RXN-22488
   a fatty acyl-[acyl-carrier protein] + an α-Kdo-(2->4)-α-Kdo-(2->6)-[lipid IVA] → an α-Kdo-(2->4)-α-Kdo-(2->6)-(acyl)-[lipid IVA] + a soluble [acyl-carrier protein]  (cytosol)
   Genes: H_canaliculatus_M_contigs75550_1_1

dZTP biosynthesis
1. RXN-22497
   2-amino-2'-deoxy-N6-[(2S)-succino]adenylate → dZMP + fumarate  (cytosol)
   Genes: (H_canaliculatus_M_contigs341_1_1) or (H_canaliculatus_M_contigs6664_1_1) or (H_canaliculatus_M_contigs3405_1_1) or (H_canaliculatus_M_contigs28933_1_1) or (H_canaliculatus_M_contigs3405_2_1 and H_canaliculatus_M_contigs28933_1_1 and H_canaliculatus_M_contigs3405_1_1) or (H_canaliculatus_M_contigs3405_2_1)
2. RXN-22498
   ATP + dZMP → dZDP + ADP  (cytosol)
   Genes: (H_canaliculatus_M_contigs2721_1_1) or (H_canaliculatus_M_contigs3608_1_1) or (H_canaliculatus_M_contigs3386_1_1)

S-(2-succinyl)-L-cysteine degradation
1. RXN-22606
   L-cysteine + fumarate → S-(2-succinyl)-L-cysteine  (cytosol)

(3R)-N-[(2S)-1-hydroxy-6-[(3R)-3-isocyanobutanamido]hexan-2-yl]-3-isocyanobutanamide biosynthesis
1. RXN-22660
   crotonate + a soluble [acyl-carrier protein] + ATP → a crotonyl-[acp] + AMP + diphosphate  (cytosol)
   Genes: (H_canaliculatus_M_contigs8298_1_2 and H_canaliculatus_M_contigs14952_1_1 and H_canaliculatus_M_contigs39500_1_1 and H_canaliculatus_M_contigs44324_1_1) or (H_canaliculatus_M_contigs39500_1_1) or (H_canaliculatus_M_contigs8298_1_2) or (H_canaliculatus_M_contigs14952_1_1) or (H_canaliculatus_M_contigs44324_1_1)
2. RXN-22664
   (3R)-3-isocyanylbutanoate + a soluble [acyl-carrier protein] + ATP → a (3R)-3-isocyanylbutanoyl-[acp] + AMP + diphosphate  (cytosol)
   Genes: (H_canaliculatus_M_contigs39500_1_1) or (H_canaliculatus_M_contigs8298_1_2) or (H_canaliculatus_M_contigs8298_1_2 and H_canaliculatus_M_contigs14952_1_1 and H_canaliculatus_M_contigs39500_1_1 and H_canaliculatus_M_contigs44324_1_1) or (H_canaliculatus_M_contigs14952_1_1) or (H_canaliculatus_M_contigs44324_1_1)

tRNA-uridine 2-thiolation and selenation (bacteria)
1. RXN-22700
   L-cysteine + a [TusA]-L-cysteine → L-alanine + a [TusA sulfur-carrier protein]-S-sulfanyl-L-cysteine  (cytosol)
   Genes: (H_canaliculatus_M_contigs9656_1_1) or (H_canaliculatus_M_contigs1520_1_1) or (H_canaliculatus_M_contigs38038_1_1) or (H_canaliculatus_M_contigs1520_1_1 and H_canaliculatus_M_contigs46483_1_1 and H_canaliculatus_M_contigs18663_2_1) or (H_canaliculatus_M_contigs17170_1_1 and H_canaliculatus_M_contigs19326_1_2) or (H_canaliculatus_M_contigs13971_1_3 and H_canaliculatus_M_contigs13764_1_2) or (H_canaliculatus_M_contigs1069_1_1 and H_canaliculatus_M_contigs1590_1_2) or (H_canaliculatus_M_contigs37846_1_1) or (H_canaliculatus_M_contigs48635_1_1) or (H_canaliculatus_M_contigs46483_1_1) or (H_canaliculatus_M_contigs1590_1_2) or (H_canaliculatus_M_contigs17793_1_1)
2. RXN0-2023
   a uridine34 in tRNA + a [tRNA-uridine 2-sulfurtransferase]-S-sulfanyl-L-cysteine + ATP + a reduced two electron carrier → a 2-thiouridine34 in tRNA + a [tRNA-uridine 2-sulfurtransferase]-L-cysteine + AMP + diphosphate + an oxidized electron carrier + H+  (cytosol)
   Genes: (H_canaliculatus_M_contigs17617_1_1 and H_canaliculatus_M_contigs22768_1_3) or (H_canaliculatus_M_contigs7076_1_1) or (H_canaliculatus_M_contigs22768_1_3)

beta-alanine degradation II
1. 3-Oxopropanoate:NAD+ oxidoreductase (decarboxylating, (RXN-2902)
   3-oxopropanoate + CoA + NAD+ → acetyl-CoA + CO2 + NADH  (cytosol)
   Genes: (H_canaliculatus_M_contigs21609_1_1) or (H_canaliculatus_M_contigs28984_3_1 and H_canaliculatus_M_contigs35406_1_1 and H_canaliculatus_M_contigs71049_1_1 and H_canaliculatus_M_contigs28463_1_1) or (H_canaliculatus_M_contigs27814_1_1) or (H_canaliculatus_M_contigs35406_1_1 and H_canaliculatus_M_contigs28463_1_1) or (H_canaliculatus_M_contigs21609_1_1 and H_canaliculatus_M_contigs27814_1_1) or (H_canaliculatus_M_contigs71049_1_1) or (H_canaliculatus_M_contigs28463_1_1) or (H_canaliculatus_M_contigs35406_1_1) or (H_canaliculatus_M_contigs69969_1_1) or (H_canaliculatus_M_contigs45948_1_1) or (H_canaliculatus_M_contigs32668_1_1)

beta-alanine degradation I
1. 3-Oxopropanoate:NAD+ oxidoreductase (decarboxylating, (RXN-2902)
   3-oxopropanoate + CoA + NAD+ → acetyl-CoA + CO2 + NADH  (cytosol)
   Genes: (H_canaliculatus_M_contigs21609_1_1) or (H_canaliculatus_M_contigs28984_3_1 and H_canaliculatus_M_contigs35406_1_1 and H_canaliculatus_M_contigs71049_1_1 and H_canaliculatus_M_contigs28463_1_1) or (H_canaliculatus_M_contigs27814_1_1) or (H_canaliculatus_M_contigs35406_1_1 and H_canaliculatus_M_contigs28463_1_1) or (H_canaliculatus_M_contigs21609_1_1 and H_canaliculatus_M_contigs27814_1_1) or (H_canaliculatus_M_contigs71049_1_1) or (H_canaliculatus_M_contigs28463_1_1) or (H_canaliculatus_M_contigs35406_1_1) or (H_canaliculatus_M_contigs69969_1_1) or (H_canaliculatus_M_contigs45948_1_1) or (H_canaliculatus_M_contigs32668_1_1)

propanoyl-CoA degradation II
1. 3-Oxopropanoate:NAD+ oxidoreductase (decarboxylating, (RXN-2902)
   3-oxopropanoate + CoA + NAD+ → acetyl-CoA + CO2 + NADH  (cytosol)
   Genes: (H_canaliculatus_M_contigs21609_1_1) or (H_canaliculatus_M_contigs28984_3_1 and H_canaliculatus_M_contigs35406_1_1 and H_canaliculatus_M_contigs71049_1_1 and H_canaliculatus_M_contigs28463_1_1) or (H_canaliculatus_M_contigs27814_1_1) or (H_canaliculatus_M_contigs35406_1_1 and H_canaliculatus_M_contigs28463_1_1) or (H_canaliculatus_M_contigs21609_1_1 and H_canaliculatus_M_contigs27814_1_1) or (H_canaliculatus_M_contigs71049_1_1) or (H_canaliculatus_M_contigs28463_1_1) or (H_canaliculatus_M_contigs35406_1_1) or (H_canaliculatus_M_contigs69969_1_1) or (H_canaliculatus_M_contigs45948_1_1) or (H_canaliculatus_M_contigs32668_1_1)
2. rxn02261 (RXN-6384)
   3-hydroxypropanoyl-CoA + H2O → 3-hydroxypropanoate + CoA + H+  (cytosol)
   Genes: (H_canaliculatus_M_contigs12362_1_1) or (H_canaliculatus_M_contigs41188_1_1) or (H_canaliculatus_M_contigs11211_1_1)

indole-3-acetate activation I
1. IAA-Ala conjugate hydrolase (RXN-2981)
   (indol-3-yl)acetyl-L-alanine + H2O → (indol-3-yl)acetate + L-alanine  (cytosol)
   Genes: H_canaliculatus_M_contigs63349_1_1
2. IAA-Leu conjugate hydrolase (RXN-2982)
   (indol-3-yl)acetyl-L-leucine + H2O → (indol-3-yl)acetate + L-leucine  (cytosol)
   Genes: H_canaliculatus_M_contigs63349_1_1

echinatin biosynthesis
1. flavanone lyase (decyclizing) (RXN-3221)
   isoliquiritigenin → (2S)-liquiritigenin  (cytosol)
   Genes: (H_canaliculatus_M_contigs27150_1_1) or (H_canaliculatus_M_contigs8770_1_1) or (H_canaliculatus_M_contigs33341_1_1) or (H_canaliculatus_M_contigs29266_1_1) or (H_canaliculatus_M_contigs33341_1_1 and H_canaliculatus_M_contigs54012_1_1 and H_canaliculatus_M_contigs29266_1_1 and H_canaliculatus_M_contigs46327_1_1) or (H_canaliculatus_M_contigs46327_1_1) or (H_canaliculatus_M_contigs33341_1_1 and H_canaliculatus_M_contigs54012_1_1)

isoflavonoid biosynthesis I
1. flavanone lyase (decyclizing) (RXN-3221)
   isoliquiritigenin → (2S)-liquiritigenin  (cytosol)
   Genes: (H_canaliculatus_M_contigs27150_1_1) or (H_canaliculatus_M_contigs8770_1_1) or (H_canaliculatus_M_contigs33341_1_1) or (H_canaliculatus_M_contigs29266_1_1) or (H_canaliculatus_M_contigs33341_1_1 and H_canaliculatus_M_contigs54012_1_1 and H_canaliculatus_M_contigs29266_1_1 and H_canaliculatus_M_contigs46327_1_1) or (H_canaliculatus_M_contigs46327_1_1) or (H_canaliculatus_M_contigs33341_1_1 and H_canaliculatus_M_contigs54012_1_1)

canavanine degradation
1. RXN-34
   L-canavanine + H2O → H+ + L-canaline + urea  (cytosol)
   Genes: (H_canaliculatus_M_contigs7696_1_1) or (H_canaliculatus_M_contigs11252_1_1)

ammonia oxidation III
1. RXN-3482
   pyruvate + hydroxylamine → pyruvic oxime + H2O  (cytosol)

glutamate removal from folates
1. Folatepolyglutamate(n) (RXN-3741)
   a tetrahydrofolate + H2O → L-glutamate + 5,6,7,8-tetrahydrofolate  (cytosol)
   Genes: (H_canaliculatus_M_contigs44367_1_1) or (H_canaliculatus_M_contigs27288_1_1) or (H_canaliculatus_M_contigs27288_1_1 and H_canaliculatus_M_contigs44367_1_1)

alkane oxidation
1. RXN-4444
   a long-chain fatty alcohol + dioxygen → a long-chain fatty aldehyde + hydrogen peroxide  (cytosol)
   Genes: (H_canaliculatus_M_contigs13650_1_1 and H_canaliculatus_M_contigs31555_2_1 and H_canaliculatus_M_contigs24598_1_1 and H_canaliculatus_M_contigs17044_1_1) or (H_canaliculatus_M_contigs841_1_1) or (H_canaliculatus_M_contigs31555_2_1 and H_canaliculatus_M_contigs17044_1_1) or (H_canaliculatus_M_contigs26874_1_1) or (H_canaliculatus_M_contigs15215_1_1 and H_canaliculatus_M_contigs13089_1_1) or (H_canaliculatus_M_contigs75099_1_1 and H_canaliculatus_M_contigs13089_1_1 and H_canaliculatus_M_contigs13089_2_1 and H_canaliculatus_M_contigs15215_1_1 and H_canaliculatus_M_contigs15215_2_1) or (H_canaliculatus_M_contigs31555_2_1)

bacteriochlorophyll d biosynthesis
1. chlorophyllide-a:NADP+ oxidoreductase (RXN-5286)
   chlorophyllide a2 + NADPH + H+ → chlorophyllide a + NADP+  (cytosol)
   Genes: H_canaliculatus_M_contigs7031_1_1

chlorophyll a biosynthesis I
1. chlorophyllide-a:NADP+ oxidoreductase (RXN-5286)
   chlorophyllide a2 + NADPH + H+ → chlorophyllide a + NADP+  (cytosol)
   Genes: H_canaliculatus_M_contigs7031_1_1
2. chlorophyllide-a:phytyl-diphosphate phytyltransferase (RXN1F-66)
   chlorophyllide a + phytyl diphosphate + H+ ⇌ chlorophyll a + diphosphate  (cytosol)
   Genes: (H_canaliculatus_M_contigs68168_1_1) or (H_canaliculatus_M_contigs10518_1_1)

chlorophyll a biosynthesis II
1. chlorophyllide-a:NADP+ oxidoreductase (RXN-5286)
   chlorophyllide a2 + NADPH + H+ → chlorophyllide a + NADP+  (cytosol)
   Genes: H_canaliculatus_M_contigs7031_1_1
2. RXN-7663
   chlorophyllide a + geranylgeranyl diphosphate + H+ → geranylgeranyl chlorophyll a + diphosphate  (cytosol)
   Genes: (H_canaliculatus_M_contigs10518_1_1) or (H_canaliculatus_M_contigs45950_1_1 and H_canaliculatus_M_contigs12017_1_1 and H_canaliculatus_M_contigs27148_1_1 and H_canaliculatus_M_contigs27148_2_1) or (H_canaliculatus_M_contigs45950_1_1 and H_canaliculatus_M_contigs27148_1_1 and H_canaliculatus_M_contigs27148_2_1) or (H_canaliculatus_M_contigs68168_1_1) or (H_canaliculatus_M_contigs56320_1_1 and H_canaliculatus_M_contigs68168_1_1) or (H_canaliculatus_M_contigs12017_1_1) or (H_canaliculatus_M_contigs10518_1_1 and H_canaliculatus_M_contigs56320_1_1 and H_canaliculatus_M_contigs68168_1_1)

bacteriochlorophyll c biosynthesis
1. chlorophyllide-a:NADP+ oxidoreductase (RXN-5286)
   chlorophyllide a2 + NADPH + H+ → chlorophyllide a + NADP+  (cytosol)
   Genes: H_canaliculatus_M_contigs7031_1_1

bacteriochlorophyll e biosynthesis
1. chlorophyllide-a:NADP+ oxidoreductase (RXN-5286)
   chlorophyllide a2 + NADPH + H+ → chlorophyllide a + NADP+  (cytosol)
   Genes: H_canaliculatus_M_contigs7031_1_1

phosphatidylcholine resynthesis via glycerophosphocholine
1. diacylglycerol cholinephosphotransferase (RXN-5781)
   a 1,2-diacyl-sn-glycerol + CDP-choline ⇌ a phosphatidylcholine + CMP + H+  (cytosol)
   Genes: (H_canaliculatus_M_contigs192_2_1) or (H_canaliculatus_M_contigs10384_1_1) or (H_canaliculatus_M_contigs192_2_1 and H_canaliculatus_M_contigs10384_1_1) or (H_canaliculatus_M_contigs19461_1_1 and H_canaliculatus_M_contigs1761_1_1) or (H_canaliculatus_M_contigs21936_1_1 and H_canaliculatus_M_contigs43598_1_1 and H_canaliculatus_M_contigs42208_1_1) or (H_canaliculatus_M_contigs19461_1_1)

diacylglycerol biosynthesis (PUFA enrichment in oilseed)
1. diacylglycerol cholinephosphotransferase (RXN-5781)
   a 1,2-diacyl-sn-glycerol + CDP-choline ⇌ a phosphatidylcholine + CMP + H+  (cytosol)
   Genes: (H_canaliculatus_M_contigs192_2_1) or (H_canaliculatus_M_contigs10384_1_1) or (H_canaliculatus_M_contigs192_2_1 and H_canaliculatus_M_contigs10384_1_1) or (H_canaliculatus_M_contigs19461_1_1 and H_canaliculatus_M_contigs1761_1_1) or (H_canaliculatus_M_contigs21936_1_1 and H_canaliculatus_M_contigs43598_1_1 and H_canaliculatus_M_contigs42208_1_1) or (H_canaliculatus_M_contigs19461_1_1)

NAD salvage pathway III (to nicotinamide riboside)
1. Nicotinamide ribonucleotide phosphohydrolase (RXN-5841)
   β-nicotinamide D-ribonucleotide + H2O → 1-(β-D ribofuranosyl)nicotinamide + phosphate  (cytosol)
   Genes: (H_canaliculatus_M_contigs33154_1_1 and H_canaliculatus_M_contigs50926_1_1 and H_canaliculatus_M_contigs35606_1_1 and H_canaliculatus_M_contigs32470_1_1) or (H_canaliculatus_M_contigs1975_1_1) or (H_canaliculatus_M_contigs3425_1_1) or (H_canaliculatus_M_contigs21485_1_1) or (H_canaliculatus_M_contigs33154_1_1 and H_canaliculatus_M_contigs50926_1_1 and H_canaliculatus_M_contigs32470_1_1) or (H_canaliculatus_M_contigs4454_1_1) or (H_canaliculatus_M_contigs1172_1_1) or (H_canaliculatus_M_contigs33154_1_1) or (H_canaliculatus_M_contigs1479_1_1) or (H_canaliculatus_M_contigs35606_1_1) or (H_canaliculatus_M_contigs22676_1_1)

acrylate degradation
1. rxn02261 (RXN-6384)
   3-hydroxypropanoyl-CoA + H2O → 3-hydroxypropanoate + CoA + H+  (cytosol)
   Genes: (H_canaliculatus_M_contigs12362_1_1) or (H_canaliculatus_M_contigs41188_1_1) or (H_canaliculatus_M_contigs11211_1_1)
2. 3-Oxopropanoate:NAD+ oxidoreductase (decarboxylating, (RXN-9958)
   NAD(P)+ + 3-oxopropanoate + CoA → acetyl-CoA + NAD(P)H + CO2  (cytosol)
   Genes: (H_canaliculatus_M_contigs21609_1_1) or (H_canaliculatus_M_contigs35406_1_1) or (H_canaliculatus_M_contigs27814_1_1) or (H_canaliculatus_M_contigs28984_3_1 and H_canaliculatus_M_contigs35406_1_1 and H_canaliculatus_M_contigs71049_1_1 and H_canaliculatus_M_contigs28463_1_1) or (H_canaliculatus_M_contigs35406_1_1 and H_canaliculatus_M_contigs28463_1_1) or (H_canaliculatus_M_contigs21609_1_1 and H_canaliculatus_M_contigs27814_1_1) or (H_canaliculatus_M_contigs71049_1_1) or (H_canaliculatus_M_contigs28463_1_1) or (H_canaliculatus_M_contigs69969_1_1) or (H_canaliculatus_M_contigs45948_1_1) or (H_canaliculatus_M_contigs32668_1_1)

putrescine degradation IV
1. rxn05118 (RXN-6423)
   4-aminobutanal ⇌ 1-pyrroline + H2O  (cytosol)

L-asparagine degradation II
1. 2-Oxosuccinamate amidohydrolase (RXN-6562)
   2-oxosuccinamate + H2O → oxaloacetate + ammonium  (cytosol)
   Genes: (H_canaliculatus_M_contigs1976_1_1) or (H_canaliculatus_M_contigs7741_1_1) or (H_canaliculatus_M_contigs18171_1_1 and H_canaliculatus_M_contigs3169_1_1 and H_canaliculatus_M_contigs13638_1_1) or (H_canaliculatus_M_contigs5081_1_1) or (H_canaliculatus_M_contigs13638_1_1) or (H_canaliculatus_M_contigs14632_2_1) or (H_canaliculatus_M_contigs18171_1_1) or (H_canaliculatus_M_contigs5081_1_1 and H_canaliculatus_M_contigs10768_1_1) or (H_canaliculatus_M_contigs14632_2_1 and H_canaliculatus_M_contigs77620_1_1) or (H_canaliculatus_M_contigs34761_1_1) or (H_canaliculatus_M_contigs18171_1_1 and H_canaliculatus_M_contigs13638_1_1) or (H_canaliculatus_M_contigs10768_1_1) or (H_canaliculatus_M_contigs77620_1_1) or (H_canaliculatus_M_contigs3169_1_1)